Adrenergic signaling in cardiomyocytes - Sylvia atricapilla (blackcap)
KEGG pathway sati04261
Organism: Sylvia atricapilla (blackcap) (Eukaryotes > Animals > Birds > Passeriformes)
Projected from a reference pathway through KEGG orthologs, so not all of it need apply to this organism.
Only part of this genome's gene assignments is listed here.
Class: Organismal Systems > Circulatory system

[Interactions and regulation (reference wiring, genes placed by orthology)]
  L-Noradrenaline activates ADRB1 and ADRB2.
  ADRB1 activates GNAS.
  GNAS activates ADCY1 group (ADCY1, ADCY2, ADCY5, ADCY6, ADCY7, ADCY8, ADCY9).
  ADCY1 group activates RAPGEF4.
  RAPGEF4 activates MAPK11 group (MAPK11, MAPK12, MAPK13, MAPK14).
  ADRB2 activates GNAS and GNAI1/GNAI2/GNAI3.
  GNAI1/GNAI2/GNAI3 activates MAPK1 and PIK3CG/PIK3R5/PIK3R6.
  PIK3CG/PIK3R5/PIK3R6 activates AKT3/AKT1/136374919 [AKT].
  L-Adrenaline activates ADRB1 and ADRB2.
  Isoproterenol activates ADRB1 and ADRB2.
  KCNK2 binds POPDC1/POPDC2/POPDC3.
  3',5'-Cyclic AMP activates PRKACB and POPDC1/POPDC2/POPDC3.
  PRKACB activates ATP1A1 group (ATP1A1, ATP1B3, ATP1B4, ATP1B1, FXYD2), SLC9A1, KCNQ1/KCNE1/136361547 [KCNQ1], ATP2B1 group (ATP2B1, ATP2B2, 136371621 [ATP2B], 136371654 [ATP2B]), SLC8A3/136359607 [SLC8A], SCN4B/136358179 [SCN5A]/136371105 [SCN4B], CACNA1C group (CACNA1C, CACNA1D, CACNA1S, CACNB1, CACNB2, CACNA2D2, CACNA2D3, CACNA2D4, CACNG1, CACNG2, CACNG3, CACNG4, CACNG5), RYR2, PLN and CREB1 group (CREB1, ATF2, ATF4, CREB3L2, CREB3L1, CREB3L3, CREB3L4, CREB3, CREB5) by phosphorylation.
  PLN binds ATP2A2/ATP2A3.
  PPP2CB group (PPP2CB, PPP2CA, PPP2R2C, PPP2R2D, PPP2R2B, PPP2R2A, PPP2R3B, PPP2R3C, PPP2R3A, PPP2R5A, PPP2R5D, PPP2R5E, PPP2R5C) inhibits CACNA1C group and RYR2 by dephosphorylation.
  Calcium cation activates CALM2 group (CALM2, CALM1, CALML4, 136361996 [CALM]) and RYR2.
  CALM2 group activates CAMK2D group (CAMK2D, CAMK2G, CAMK2A, CAMK2B).
  CAMK2D group activates SCN4B/136358179 [SCN5A]/136371105 [SCN4B], CACNA1C group and RYR2 by phosphorylation.
  PPP1CB/PPP1CA/PPP1CC inhibits CACNA1C group and RYR2 by dephosphorylation.
  Calcium cation binds TNNC1.
  TNNC1 binds TNNT2.
  TNNT2 dissociates from ACTC1.
  ACTC1 binds MYL2/MYL3/136372324 [MYL4].
  PPP1CB/PPP1CA/PPP1CC activates PLN by dephosphorylation.
  L-Noradrenaline activates ADRA1A/ADRA1B/ADRA1D.
  ADRA1A/ADRA1B/ADRA1D activates 136373985 [GNAQ].
  136373985 [GNAQ] activates PLCB4/PLCB1/PLCB2.
  PLCB4/PLCB1/PLCB2 activates Diacylglycerol and D-myo-Inositol 1,4,5-trisphosphate.
  Diacylglycerol activates PRKCA.
  PRKCA activates MAPK1.
  MAPK1 activates RPS6KA5.
  RPS6KA5 activates CREB1 group by phosphorylation.
  L-Adrenaline activates ADRA1A/ADRA1B/ADRA1D.
  AGT activates AGTR1/AGTR2.
  AGTR1/AGTR2 activates 136373985 [GNAQ].
  TPM1 group (TPM1, TPM2, TPM3, TPM4) binds ACTC1.
  Calcium cation activates PRKCA.

[Genes]
  FXYD2 (136371126): sodium/potassium-transporting ATPase subunit gamma (FXYD domain-containing ion transport regulator 2) [K01538]
  ATP1A1 (136375478): sodium/potassium-transporting ATPase subunit alpha [K01539; EC 7.2.2.13]
  ATP1B3 (136365667): (RefSeq) sodium\/potassium-transporting ATPase subunit beta-3 isoform X1 [K01540]
  ATP1B4 (136373907): (RefSeq) protein ATP1B4 [K01540]
  ATP1B1 (136375435): (RefSeq) sodium\/potassium-transporting ATPase subunit beta-1 [K01540]
  BCL2 (136365497): apoptosis regulator Bcl-2 [K02161]
  CALM2 (136359430): calmodulin [K02183]
  136361996: calmodulin [K02183]
  CALM1 (136362942): calmodulin [K02183]
  CALML4 (136366764): calmodulin [K02183]
  PRKCA (136369494): classical protein kinase C alpha type [K02677; EC 2.7.11.13]
  ADRA1A (136372613): adrenergic receptor alpha-1A [K04135]
  ADRA1B (136367772): adrenergic receptor alpha-1B [K04136]
  ADRA1D (136360173): adrenergic receptor alpha-1D [K04137]
  ADRB1 (136364019): adrenergic receptor beta-1 [K04141]
  ADRB2 (136367621): adrenergic receptor beta-2 [K04142]
  AGTR1 (136365814): angiotensin II receptor type 1 [K04166]
  AGTR2 (136374517): angiotensin II receptor type 2 [K04167]
  PRKACB (136364928): cAMP-dependent protein kinase catalytic subunit beta isoform X1 [K04345; EC 2.7.11.11]
  RAPGEF4 (136363500): Rap guanine nucleotide exchange factor 4 [K04351]
  PPP2R2C (136360180): serine/threonine-protein phosphatase 2A regulatory subunit B [K04354]
  PPP2R2D (136363937): serine/threonine-protein phosphatase 2A regulatory subunit B [K04354]
  PPP2R2B (136367664): serine/threonine-protein phosphatase 2A regulatory subunit B [K04354]
  PPP2R2A (136372583): serine/threonine-protein phosphatase 2A regulatory subunit B [K04354]
  MAPK1 (136368917): mitogen-activated protein kinase 1 [K04371; EC 2.7.11.24]
  ATF4 (136361837): cyclic AMP-dependent transcription factor ATF-4 [K04374]
  PPP2CB (136360773): serine/threonine-protein phosphatase 2A catalytic subunit beta isoform isoform X1 [K04382; EC 3.1.3.16]
  PPP2CA (136367430): serine/threonine-protein phosphatase 2A catalytic subunit alpha isoform [K04382; EC 3.1.3.16]
  MAPK11 (136360983): p38 MAP kinase [K04441; EC 2.7.11.24]
  MAPK12 (136361257): p38 MAP kinase [K04441; EC 2.7.11.24]
  MAPK13 (136371636): p38 MAP kinase [K04441; EC 2.7.11.24]
  MAPK14 (136371637): p38 MAP kinase [K04441; EC 2.7.11.24]
  RPS6KA5 (136362936): ribosomal protein S6 kinase alpha-5 [K04445; EC 2.7.11.1]
  ATF2 (136363487): cyclic AMP-dependent transcription factor ATF-2 [K04450]
  AKT3 (136359382): RAC-gamma serine/threonine-protein kinase [K04456; EC 2.7.11.1]
  AKT1 (136362823): RAC-alpha serine/threonine-protein kinase isoform X1 [K04456; EC 2.7.11.1]
  136374919: RAC serine/threonine-protein kinase [K04456; EC 2.7.11.1]
  CAMK2D (136360795): calcium/calmodulin-dependent protein kinase (CaM kinase) II [K04515; EC 2.7.11.17]
  CAMK2G (136364262): calcium/calmodulin-dependent protein kinase (CaM kinase) II [K04515; EC 2.7.11.17]
  CAMK2A (136367494): calcium/calmodulin-dependent protein kinase (CaM kinase) II [K04515; EC 2.7.11.17]
  CAMK2B (136372563): calcium/calmodulin-dependent protein kinase (CaM kinase) II [K04515; EC 2.7.11.17]
  GNAI1 (136361068): guanine nucleotide-binding protein G(i) subunit alpha [K04630]
  GNAI2 (136366004): guanine nucleotide-binding protein G(i) subunit alpha [K04630]
  GNAI3 (136371546): guanine nucleotide-binding protein G(i) subunit alpha [K04630]
  GNAS (136368596): guanine nucleotide-binding protein G(s) subunit alpha [K04632]
  136373985: guanine nucleotide-binding protein G(q) subunit alpha-like [K04634]
  136358179: voltage-gated sodium channel type V alpha [K04838]
  136371105: voltage-gated sodium channel type IV beta [K04848]
  SCN4B (136371123): voltage-gated sodium channel type IV beta [K04848]
  CACNA1C (136361465): voltage-dependent calcium channel L type alpha-1C [K04850]
  CACNA1D (136365985): voltage-dependent calcium channel L type alpha-1D [K04851]
  CACNA1S (136371628): voltage-dependent calcium channel L type alpha-1S [K04857]
  CACNA2D2 (136366059): voltage-dependent calcium channel alpha-2/delta-2 [K04859]
  CACNA2D3 (136365981): voltage-dependent calcium channel alpha-2/delta-3 [K04860]
  CACNA2D4 (136361951): voltage-dependent calcium channel alpha-2/delta-4 [K04861]
  CACNB1 (136372280): voltage-dependent calcium channel beta-1 [K04862]
  CACNB2 (136359644): voltage-dependent calcium channel beta-2 [K04863]
  CACNG1 (136369501): voltage-dependent calcium channel gamma-1 [K04866]
  CACNG2 (136361924): voltage-dependent calcium channel gamma-2 [K04867]
  CACNG3 (136368021): voltage-dependent calcium channel gamma-3 [K04868]
  CACNG4 (136369499): voltage-dependent calcium channel gamma-4 [K04869]
  CACNG5 (136369500): voltage-dependent calcium channel gamma-5 [K04870]
  KCNE1 (136374837): potassium voltage-gated channel Isk-related subfamily E member 1 [K04894]
  KCNK2 (136359507): potassium channel subfamily K member 2 [K04913]
  136361547: potassium voltage-gated channel KQT-like subfamily member 1 [K04926]
  KCNQ1 (136362425): potassium voltage-gated channel KQT-like subfamily member 1 [K04926]
  RYR2 (136359237): ryanodine receptor 2 [K04962]
  SLC9A1 (136371363): solute carrier family 9 (sodium/hydrogen exchanger), member 1 [K05742]
  136359607: solute carrier family 8 (sodium/calcium exchanger) [K05849]
  SLC8A3 (136362624): solute carrier family 8 (sodium/calcium exchanger) [K05849]
  ATP2B1 (136361391): P-type Ca2+ transporter type 2B [K05850; EC 7.2.2.10]
  ATP2B2 (136366082): P-type Ca2+ transporter type 2B [K05850; EC 7.2.2.10]
  136371621: P-type Ca2+ transporter type 2B [K05850; EC 7.2.2.10]
  136371654: P-type Ca2+ transporter type 2B [K05850; EC 7.2.2.10]
  PLN (136359050): phospholamban [K05852]
  ATP2A2 (136369072): P-type Ca2+ transporter type 2A [K05853; EC 7.2.2.10]
  ATP2A3 (136370005): P-type Ca2+ transporter type 2A [K05853; EC 7.2.2.10]
  PLCB4 (136359679): phosphatidylinositol phospholipase C, beta [K05858; EC 3.1.4.11]
  PLCB1 (136359680): phosphatidylinositol phospholipase C, beta [K05858; EC 3.1.4.11]
  PLCB2 (136362282): phosphatidylinositol phospholipase C, beta [K05858; EC 3.1.4.11]
  TNNC1 (136366026): troponin C, slow skeletal and cardiac muscles [K05865]
  CREB1 (136363424): cyclic AMP-responsive element-binding protein 1 [K05870]
  PPP1CB (136359432): serine/threonine-protein phosphatase PP1 catalytic subunit [K06269; EC 3.1.3.16]
  PPP1CA (136362104): serine/threonine-protein phosphatase PP1 catalytic subunit [K06269; EC 3.1.3.16]
  PPP1CC (136369033): serine/threonine-protein phosphatase PP1 catalytic subunit [K06269; EC 3.1.3.16]
  ADCY1 (136363707): adenylate cyclase 1 [K08041; EC 4.6.1.1]
  ADCY2 (136365938): adenylate cyclase 2 [K08042; EC 4.6.1.1]
  ADCY5 (136363660): adenylate cyclase 5 [K08045; EC 4.6.1.1]
  ADCY6 (136372800): adenylate cyclase 6 [K08046; EC 4.6.1.1]
  ADCY7 (136366652): adenylate cyclase 7 [K08047; EC 4.6.1.1]
  ADCY8 (136371854): adenylate cyclase 8 [K08048; EC 4.6.1.1]
  ADCY9 (136368107): adenylate cyclase 9 [K08049; EC 4.6.1.1]
  CREB5 (136361430): cyclic AMP-responsive element-binding protein 5 [K09047]
  CREB3L2 (136361664): cyclic AMP-responsive element-binding protein 3 [K09048]
  CREB3L1 (136362534): cyclic AMP-responsive element-binding protein 3 [K09048]
  CREB3L3 (136371962): cyclic AMP-responsive element-binding protein 3 [K09048]
  CREB3L4 (136372880): cyclic AMP-responsive element-binding protein 3 [K09048]
  CREB3 (136374479): cyclic AMP-responsive element-binding protein 3 [K09048]
  TPM3 (136372930): tropomyosin 3 [K09290]
  AGT (136359280): (RefSeq) angiotensinogen isoform X1 [K09821]
  MYL2 (136369025): myosin regulatory light chain 2 [K10351]
  TPM1 (136367145): tropomyosin 1 [K10373]
  TPM2 (136374219): tropomyosin 2 [K10374]
  TPM4 (136372000): tropomyosin 4 [K10375]
  PPP2R3B (136357905): serine/threonine-protein phosphatase 2A regulatory subunit B'' [K11583]
  PPP2R3C (136363050): serine/threonine-protein phosphatase 2A regulatory subunit B'' [K11583]
  PPP2R3A (136365599): serine/threonine-protein phosphatase 2A regulatory subunit B'' [K11583]
  PPP2R5A (136359492): serine/threonine-protein phosphatase 2A regulatory subunit B' [K11584]
  PPP2R5D (136359778): serine/threonine-protein phosphatase 2A regulatory subunit B' [K11584]
  PPP2R5E (136362796): serine/threonine-protein phosphatase 2A regulatory subunit B' [K11584]
  PPP2R5C (136362863): serine/threonine-protein phosphatase 2A regulatory subunit B' [K11584]
  TNNT2 (136371613): troponin T, cardiac muscle [K12045]
  ACTC1 (136362692): actin, alpha cardiac muscle [K12314]
  MYL3 (136375031): myosin light chain 3 [K12749]
  136372324: myosin light chain 4 [K12750]
  POPDC1 (136358977): blood vessel epicardial substance [K21108]
  PIK3CG (136361030): phosphatidylinositol-4,5-bisphosphate 3-kinase catalytic subunit gamma [K21289; EC 2.7.1.153]
  PIK3R5 (136369199): phosphoinositide-3-kinase regulatory subunit 5/6 [K21290]
  PIK3R6 (136369532): phosphoinositide-3-kinase regulatory subunit 5/6 [K21290]
  POPDC2 (136375472): popeye domain-containing protein 2 [K26206]
  POPDC3 (136359798): popeye domain-containing protein 3 [K26207]
